Organism: Roseimicrobium ORNL1, genome GCF_011044495.1 (Verrucomicrobiota); 2 of 37 orthologous groups of one pathway present.

- YopM, Type III secretion system effector YopM, contains leucine-rich repeats (COG4886): G5S37_RS01575 (WP_165200080.1, 441 aa), G5S37_RS04850 (WP_165201403.1, 307 aa), G5S37_RS14375 (WP_165205074.1, 247 aa), G5S37_RS16260 (WP_165205515.1, 423 aa), G5S37_RS22410 (WP_165206836.1, 342 aa), G5S37_RS22420 (WP_165206838.1, 331 aa), G5S37_RS25890 (WP_165208064.1, 333 aa), G5S37_RS29995 (WP_165210012.1, 723 aa)
- YscB, Type III secretion system pore protein YscB, YscB/CesT family (COG6020): G5S37_RS31640 (WP_165210927.1, 156 aa)
Not found in this genome: FlgN (COG3418), MltE (COG0741), LcrH (COG6021), LcrQ (COG6030), SctA (COG6009), SctB (COG6010), SctD (COG6011), SctE (COG5613), SctF (COG6012), SctG (COG3126), SctI (COG6013), SctJ (COG4669), SctK (COG6014), SctL (COG1317), SctN (COG1157), SctO (COG6015), SctP (COG6016), SctQ (COG1886), SctR (COG4790), SctS (COG4794), SctT (COG4791), SctU (COG4792), SctV (COG4789), SctW (COG6017), SycN (COG6023), TyeA (COG6024), YlqH (COG2257), YopE (COG6025), YopH (COG5599), YopP (COG6026), YopR (COG6028), YopT (COG6029), YscE (COG6019), YscG (COG6018), YscX (COG6022)

Pathway or system: Type III secretion system.
